1,6-anhydro-N-acetylmuramate degradation in Dyella marensis

Class: Amino-sugar metabolism. Proteins placed by automatic annotation (unreviewed entries).

Member: anhydro-N-acetylmuramic acid kinase (EC 2.7.1.170). Genes: anmK (SAMN02799615_02736, A0A1I2GQH8)
  1,6-anhydro-N-acetyl-beta-muramate + ATP + H2O = N-acetyl-D-muramate 6-phosphate + ADP + H(+) [RHEA:24952]
